Organism: Chara braunii
Source: MapMan bin assignment (PLAZA 5.0)

Genes assigned to this bin (2):
- CBR_g12582
- CBR_g6588

MapMan bin: RNA biosynthesis > RNA polymerase II-dependent transcription > transcription termination > R-loop removal > R-loop reader protein (ALBA1/2)
Identifier: 15.3.6.2.1
Parent bin: RNA biosynthesis > RNA polymerase II-dependent transcription > transcription termination > R-loop removal
